DTTP biosynthesis in Spirosoma radiotolerans

Class: Pyrimidine metabolism. Proteins placed by automatic annotation (unreviewed entries).

Member: thymidylate synthase (EC 2.1.1.45). Genes: thyA (SD10_14895, A0A0E3ZWU9)
  dUMP + (6R)-5,10-methylene-5,6,7,8-tetrahydrofolate = 7,8-dihydrofolate + dTMP [RHEA:12104]
